RNA biosynthesis > DNA-dependent RNA polymerase complexes > RNA polymerase III complex > subunit NRPC7
Marchantia polymorpha, MapMan bin assignment (MapMan store resource 538)

Identifier: 15.1.3.6
Parent bin: RNA biosynthesis > DNA-dependent RNA polymerase complexes > RNA polymerase III complex

Genes assigned to this bin (1):
- mapoly0050s0102
